# RNA biosynthesis > RNA polymerase II-dependent transcription > transcription co-activation > MEDIATOR complex > regulatory kinase module > component CycC

Organism: Citrus clementina
Source: MapMan bin assignment (PLAZA 5.0)

Genes assigned to this bin (1):
- LOC18049176 (cyclin-C1-2)

Identifier: 15.3.4.4.4.4
Parent bin: RNA biosynthesis > RNA polymerase II-dependent transcription > transcription co-activation > MEDIATOR complex > regulatory kinase module
